Glycogen biosynthesis in Roseinatronobacter ekhonensis

Class: Glycan biosynthesis. Proteins placed by automatic annotation (unreviewed entries).

Member: glucose-1-phosphate adenylyltransferase (EC 2.7.7.27). Genes: glgC (ROE7235_02729, A0A3B0MBC1)
  alpha-D-glucose 1-phosphate + ATP + H(+) = ADP-alpha-D-glucose + diphosphate [RHEA:12120]
Member: starch synthase (EC 2.4.1.21). Genes: glgA1 (ROE7235_02728, A0A3B0MAS5)
  [(1->4)-alpha-D-glucosyl](n) + ADP-alpha-D-glucose = [(1->4)-alpha-D-glucosyl](n+1) + ADP + H(+) [RHEA:18189]
Other members. Genes: glgB (ROE7235_02730, A0A3B0MW70)
